STX7: predicted functional interactions
Reactome functional interaction network. Organism: Homo sapiens.

STX7 has a predicted functional interaction (classifier score) with ARF1 (0.89), BET1 (0.92), BNIP1 (0.92), EEA1 (0.89), GOSR1 (0.95), GOSR2 (0.91), MYO5A (0.89), MYO6 (0.89), NAPA (0.92), NAPB (0.92), NSF (0.89), RAB11A (0.89), RAB1A (0.89), RAB1B (0.89), SCFD1 (0.91), SEC13 (0.89), SEC22B (0.95), SEC24B (0.89), SNAP23 (0.90), SNAP25 (0.89), STX10 (0.92), STX11 (0.92), STX12 (0.96), STX16 (0.92), STX1A (0.95), STX2 (0.95), STX3 (0.95), STX4 (0.98), STX5 (0.96), STX6 (0.98), STX8 (0.94), VAMP2 (0.95), VAMP3 (0.97), VAMP7 (0.97), VAMP8 (0.98), VIPAS39 (0.89), VPS11 (0.94), VPS18 (0.97), VPS33A (0.97), VPS33B (0.95), VPS45 (0.98), VTI1A (0.97), VTI1B (0.98), YKT6 (0.97).